Glioma - Mus pahari (shrew mouse)
KEGG pathway mpah05214
Organism: Mus pahari (shrew mouse) (Eukaryotes > Animals > Mammals > Rodents)
The steps and any description are KEGG's general ones. This genome's genes are matched to them by orthology.
Class: Human Diseases > Cancer: specific types

Interactions and regulation (reference wiring, genes placed by orthology):
Key: -> activation, -| inhibition, => induced expression, =| repressed expression, --- binding, -+- dissociation, ..> indirect effect, -/- lost interaction, ... state change.
Egf -> Egfr
Egfr -> Plcg1/Plcg2; Shc1 group (Shc1, Shc2, Shc3, Shc4) (phosphorylation)
Egfr -> Pik3ca group (Pik3ca, Pik3cd, Pik3cb, Pik3r3, Pik3r1, Pik3r2)
Plcg1/Plcg2 -> D-myo-Inositol 1,4,5-trisphosphate; Diacylglycerol
Diacylglycerol -> Prkca/Prkcb/Prkcg
Prkca/Prkcb/Prkcg -> Hras group (Hras, Kras, Nras, 110318967 [HRAS], 110333346 [HRAS], 110338480 [HRAS]) (indirect effect)
Hras group -> Braf/Raf1/Araf; Pik3ca group
Pik3ca group -> Phosphatidylinositol-3,4,5-trisphosphate
Phosphatidylinositol-3,4,5-trisphosphate -> Akt2/Akt3/Akt1
Akt2/Akt3/Akt1 -> Mtor (phosphorylation)
Braf/Raf1/Araf -> Map2k1/Map2k2 (phosphorylation)
Map2k1/Map2k2 -> Mapk3/Mapk1 (phosphorylation)
Shc1 group -> Grb2
Grb2 -> Sos2/Sos1
Sos2/Sos1 -> Hras group
Tgfa -> Egfr
Pdgfa/Pdgfb -> Pdgfra/Pdgfrb
Pdgfra/Pdgfrb -> Plcg1/Plcg2; Shc1 group (phosphorylation)
Pdgfra/Pdgfrb -> Pik3ca group
Igf1 -> Igf1r
Igf1r -> Plcg1/Plcg2; Shc1 group (phosphorylation)
Igf1r -> Pik3ca group
Calcium cation -> Calm1 group (Calm1, Calml4, Calml3, Calm2, Calm3, 110334182 [CALM]); Prkca/Prkcb/Prkcg
Calm1 group -> Camk1 group (Camk1, Camk1g, Camk1d, Camk2d, Camk2g, Camk2b, Camk2a, Camk4)
Camk1 group -> Hras group (indirect effect)
110323545 [CDKN2A] -/- Mdm2
Mdm2 -| Tp53
Tp53 => Cdkn1a
Cdkn1a -| the complex of Ccnd1 + Cdk4/Cdk6
the complex of Ccnd1 + Cdk4/Cdk6 phosphorylates Rb1
Rb1 -+- E2f1/E2f2/E2f3
Pten -/- Phosphatidylinositol-3,4,5-trisphosphate
D-myo-Inositol 1,4,5-trisphosphate -> Plcg1/Plcg2
110323545 [CDKN2A] -/- the complex of Ccnd1 + Cdk4/Cdk6
Tp53 -/- Cdkn1a; Gadd45a/Gadd45b/Gadd45g; Bax; Bak1; Ddb2; Polk
the complex of Ccnd1 + Cdk4/Cdk6 phosphorylates Rb1

Genes:
Pik3ca (110319750): phosphatidylinositol 4,5-bisphosphate 3-kinase catalytic subunit alpha isoform isoform X1 [K00922; EC 2.7.1.153]
Pik3cd (110323448): phosphatidylinositol 4,5-bisphosphate 3-kinase catalytic subunit delta isoform isoform X1 [K00922; EC 2.7.1.153]
Pik3cb (110327251): phosphatidylinositol 4,5-bisphosphate 3-kinase catalytic subunit beta isoform isoform X1 [K00922; EC 2.7.1.153]
Pten (110312812): phosphatidylinositol 3,4,5-trisphosphate 3-phosphatase and dual-specificity protein phosphatase PTEN [K01110; EC 3.1.3.16, 3.1.3.48, 3.1.3.67]
Plcg1 (110319649): 1-phosphatidylinositol 4,5-bisphosphate phosphodiesterase gamma-1 isoform X1 [K01116; EC 3.1.4.11]
Cdk4 (110326196): cyclin-dependent kinase 4 [K02089; EC 2.7.11.22]
Cdk6 (110316496): cyclin-dependent kinase 6 [K02091; EC 2.7.11.22]
Bax (110320030): apoptosis regulator BAX isoform X1 [K02159]
Calm1 (110324261): calmodulin [K02183]
Calml4 (110328293): calmodulin-like protein 4 isoform X1 [K02183]
Calml3 (110334170): calmodulin-like protein 3 [K02183]
110334182: calmodulin-4 [K02183]
Calm2 (110336102): calmodulin isoform X1 [K02183]
Calm3 (110336466): calmodulin [K02183]
Pik3r3 (110322865): phosphatidylinositol 3-kinase regulatory subunit gamma isoform X1 [K02649]
Pik3r1 (110328811): phosphatidylinositol 3-kinase regulatory subunit alpha isoform X1 [K02649]
Pik3r2 (110336420): phosphatidylinositol 3-kinase regulatory subunit beta [K02649]
Prkca (110332714): protein kinase [K02677; EC 2.7.11.13]
110318967: GTPase HRas-like isoform X1 [K02833]
Hras (110319567): GTPase HRas [K02833]
110333346: GTPase HRas-like [K02833]
110338480: GTPase HRas-like [K02833]
Sos2 (110324314): son of sevenless homolog 2 isoform X1 [K03099]
Sos1 (110335780): son of sevenless homolog 1 [K03099]
Polk (110329143): DNA polymerase kappa isoform X1 [K03511; EC 2.7.7.7]
Egf (110320006): pro-epidermal growth factor isoform X1 [K04357]
Pdgfa (110312881): platelet-derived growth factor subunit [K04359]
Egfr (110330480): epidermal growth factor receptor isoform X1 [K04361; EC 2.7.10.1]
Pdgfra (110331028): platelet-derived growth factor receptor alpha isoform X1 [K04363; EC 2.7.10.1]
Grb2 (110331195): growth factor receptor-bound protein 2 isoform X1 [K04364]
Braf (110316269): serine/threonine-protein kinase B-raf [K04365; EC 2.7.11.1]
Raf1 (110314893): RAF proto-oncogene serine/threonine-protein kinase isoform X1 [K04366; EC 2.7.11.1]
Map2k1 (110327244): dual specificity mitogen-activated protein kinase kinase 1 [K04368; EC 2.7.12.2]
Map2k2 (110326321): dual specificity mitogen-activated protein kinase kinase 2 isoform X1 [K04369; EC 2.7.12.2]
Mapk3 (110320020): mitogen-activated protein kinase 3 isoform X1 [K04371; EC 2.7.11.24]
Mapk1 (110329343): mitogen-activated protein kinase 1 isoform X1 [K04371; EC 2.7.11.24]
Gadd45a (110316550): growth arrest and DNA damage-inducible protein GADD45 alpha isoform X1 [K04402]
Gadd45b (110326839): growth arrest and DNA damage-inducible protein GADD45 beta [K04402]
Gadd45g (110333844): growth arrest and DNA damage-inducible protein GADD45 gamma [K04402]
Tp53 (110331731): cellular tumor antigen p53 isoform X1 [K04451]
Akt2 (110317258): RAC-beta serine/threonine-protein kinase isoform X1 [K04456; EC 2.7.11.1]
Akt3 (110322284): RAC-gamma serine/threonine-protein kinase [K04456; EC 2.7.11.1]
Akt1 (110324386): RAC-alpha serine/threonine-protein kinase isoform X1 [K04456; EC 2.7.11.1]
Ccnd1 (110322378): G1/S-specific cyclin-D1 [K04503]
Camk2d (110320932): calcium/calmodulin-dependent protein kinase type II subunit delta isoform X1 [K04515; EC 2.7.11.17]
Camk2g (110325574): calcium/calmodulin-dependent protein kinase type II subunit gamma isoform X1 [K04515; EC 2.7.11.17]
Camk2b (110331006): calcium/calmodulin-dependent protein kinase type II subunit beta isoform X1 [K04515; EC 2.7.11.17]
Camk2a (110332832): calcium/calmodulin-dependent protein kinase type II subunit alpha isoform X1 [K04515; EC 2.7.11.17]
Igf1r (110324292): insulin-like growth factor 1 receptor isoform X1 [K05087; EC 2.7.10.1]
Pdgfrb (110333065): platelet-derived growth factor receptor beta isoform X1 [K05089; EC 2.7.10.1]
Igf1 (110326668): insulin-like growth factor I isoform X1 [K05459]
Plcg2 (110337392): 1-phosphatidylinositol 4,5-bisphosphate phosphodiesterase gamma-2 [K05859; EC 3.1.4.11]
Camk4 (110333240): calcium/calmodulin-dependent protein kinase type IV [K05869; EC 2.7.11.17]
Shc1 (110320247): SHC-transforming protein 1 isoform X1 [K06279]
Rb1 (110325233): retinoblastoma-associated protein [K06618]
E2f3 (110333784): transcription factor E2F3 isoform X1 [K06620]
110323545: cyclin-dependent kinase inhibitor 2A [K06621]
Cdkn1a (110338236): cyclin-dependent kinase inhibitor 1 [K06625]
Mdm2 (110326473): E3 ubiquitin-protein ligase Mdm2 isoform X1 [K06643; EC 2.3.2.27]
Mtor (110323363): serine/threonine-protein kinase mTOR [K07203; EC 2.7.11.1]
Kras (110316221): GTPase KRas isoform X1 [K07827]
Nras (110320340): GTPase NRas [K07828]
Tgfa (110316577): protransforming growth factor alpha [K08774]
Camk1 (110313699): calcium/calmodulin-dependent protein kinase type 1 [K08794; EC 2.7.11.17]
Camk1g (110321576): calcium/calmodulin-dependent protein kinase type 1G [K08794; EC 2.7.11.17]
Camk1d (110333755): calcium/calmodulin-dependent protein kinase type 1D isoform X1 [K08794; EC 2.7.11.17]
Araf (110314283): serine/threonine-protein kinase A-Raf [K08845; EC 2.7.11.1]
E2f2 (110323461): transcription factor E2F2 [K09389]
Ddb2 (110319597): DNA damage-binding protein 2 isoform X1 [K10140]
Bak1 (110338169): bcl-2 homologous antagonist/killer isoform X1 [K14021]
Pdgfb (110334927): platelet-derived growth factor subunit [K17386]
Shc2 (110326457): SHC-transforming protein 2 [K17447]
Shc3 (110333751): SHC-transforming protein 3 isoform X1 [K17448]
Shc4 (110318126): SHC-transforming protein 4 [K17449]
E2f1 (110318578): transcription factor E2F1 [K17454]
Prkcb (110320075): protein kinase [K19662; EC 2.7.11.13]
Prkcg (110336366): protein kinase [K19663; EC 2.7.11.13]
